Pathway: Nucleocytoplasmic transport - Aptenodytes forsteri (emperor penguin)
KEGG pathway afor03013
Organism: Aptenodytes forsteri (emperor penguin) (Eukaryotes > Animals > Birds > other Neoaves)
Derived from the reference map by orthology, which does not show that the pathway is active here.
Only part of this genome's gene assignments is listed here.
Class: Genetic Information Processing > Translation

Genes
EEF1A2 (103894493): elongation factor 1-alpha 2 [K03231]
EEF1A1 (103896016): elongation factor 1-alpha 1 [K03231]
SENP2 (103903716): sentrin-specific protease 2 (axin associating molecule) [K03345; EC 3.4.22.68]
NMD3 (103899025): 60S ribosomal export protein NMD3 [K07562]
RAN (103894859): GTP-binding nuclear protein Ran [K07936]
TPR (103896062): nucleoprotein TPR [K09291]
UBE2I (103904951): ubiquitin-conjugating enzyme E2 I [K10577]
SUMO2 (103899254): small ubiquitin-related modifier [K12160]
SUMO1 (103903450): small ubiquitin-related modifier [K12160]
RGPD4 (103896272): E3 SUMO-protein ligase RanBP2 [K12172; EC 2.3.2.-]
RBM8A (103893186): RNA-binding protein 8A [K12876]
MAGOH (103905639): protein mago nashi [K12877]
THOC1 (103904269): THO complex subunit 1 [K12878]
THOC2 (103895691): THO complex subunit 2 [K12879]
THOC3 (103904532): THO complex subunit 3 [K12880]
NCBP1 (103903794): nuclear cap-binding protein subunit 1 [K12882]
103901508: nuclear cap-binding protein subunit 2 [K12883]
NCBP2 (103905866): nuclear cap-binding protein subunit 2 [K12883]
EIF4A3 (103895263): ATP-dependent RNA helicase [K13025; EC 5.6.2.7]
PNN (103900248): pinin [K13114]
SNUPN (103898600): snurportin-1 [K13151]
SRRM1 (103896433): serine/arginine repetitive matrix protein 1 [K13171]
THOC5 (103896492): THO complex subunit 5 [K13174]
THOC7 (103903229): THO complex subunit 7 [K13176]
SEC13 (103902664): protein SEC13 homolog [K14004]
NXT2 (103895630): NTF2-related export protein 1/2 [K14285]
XPOT (103900420): exportin-T [K14288]
XPO5 (103902726): exportin-5 [K14289]
XPO1 (103901608): exportin-1 [K14290]
PHAX (103899481): phosphorylated adapter RNA export protein [K14291]
KPNB1 (103895306): importin subunit beta-1 isoform X1 [K14293]
NUP50 (103902576): nuclear pore complex protein Nup50 [K14295]
NUP153 (103894372): nuclear pore complex protein Nup153 [K14296]
NUP98 (103908487): nuclear pore complex protein Nup98-Nup96 [K14297]
RAE1 (103894629): mRNA export factor isoform X1 [K14298]
SEH1L (103902998): nucleoporin SEH1 [K14299]
NUP133 (103900977): nuclear pore complex protein Nup133 [K14300]
NUP107 (103893928): nuclear pore complex protein Nup107 [K14301]
NUP37 (103906463): nucleoporin Nup37 [K14302]
NUP160 (103899953): nuclear pore complex protein Nup160 [K14303]
NUP85 (103899253): nuclear pore complex protein Nup85 [K14304]
NUP43 (103900776): nucleoporin Nup43 [K14305]
NUP62CL (103895719): nuclear pore complex protein Nup62 [K14306]
NUP58 (103907972): nucleoporin p58/p45 [K14307]
NUP54 (103906710): nuclear pore complex protein Nup54 [K14308]
NUP93 (103896848): nuclear pore complex protein Nup93 [K14309]
NUP205 (103903057): nuclear pore complex protein Nup205 [K14310]
NUP188 (103905366): nuclear pore complex protein Nup188 [K14311]
NUP155 (103903871): nuclear pore complex protein Nup155 [K14312]
NUP35 (103900396): nuclear pore complex protein Nup53 [K14313]
NUP210 (103902260): nuclear pore complex protein Nup210 [K14314]
NDC1 (103905642): nucleoporin NDC1 [K14315]
POM121 (103896567): nuclear pore complex protein Nup121 [K14316]
NUP214 (103905380): nuclear pore complex protein Nup214 [K14317]
NUP88 (103896549): nuclear pore complex protein Nup88 [K14318]
RANGAP1 (103907775): Ran GTPase-activating protein 1 [K14319]
AAAS (103895999): aladin [K14320]
NUP42 (103901233): nucleoporin-like protein 2 [K14321]
CASC3 (103893448): protein CASC3 [K14323]
SAP18 (103898965): histone deacetylase complex subunit SAP18 [K14324]
RNPS1 (103897173): RNA-binding protein with serine-rich domain 1 [K14325]
UPF1 (103899366): regulator of nonsense transcripts 1 [K14326; EC 5.6.2.5, 5.6.2.3]
UPF2 (103904124): regulator of nonsense transcripts 2 [K14327]
UPF3B (103895694): regulator of nonsense transcripts 3 [K14328]
UPF3A (103896269): regulator of nonsense transcripts 3 [K14328]
KPNA6 (103903555): importin subunit alpha-7 isoform X1 [K15042]
KPNA5 (103907039): importin subunit alpha-6 [K15042]
KPNA7 (103904884): importin subunit alpha-8 [K15043]
KPNA2 (103905899): importin subunit alpha-1 [K15043]
TNPO3 (103901748): transportin-3 [K15436]
CSE1L (103901712): exportin-2 [K18423]
XPO7 (103904690): exportin-7 [K18460]
103907424: ATP-dependent RNA helicase DDX19/DBP5 [K18655; EC 5.6.2.7]
GLE1 (103905359): nucleoporin GLE1 [K18723]
TNPO1 (103899465): transportin-1 [K18752]
IPO8 (103906482): importin-8 [K18755]
IPO5 (103906447): importin-5 [K20222]
IPO7 (103906763): importin-7 [K20223]
IPO9 (103901084): importin-9 [K20224]
TMEM33 (103899628): transmembrane protein 33 [K20724]
KPNA3 (103897196): importin subunit alpha-4/3 [K23583]
KPNA4 (103898647): importin subunit alpha-4/3 [K23583]
KPNA1 (103905437): importin subunit alpha-5 [K23940]
IPO11 (103893386): importin-11 [K25201]
XPO4 (103898969): exportin-4 [K25203]
XPO6 (103897392): exportin-6 [K25204]
